Cell cycle organisation > DNA replication > elongation > DNA polymerase epsilon complex > non-catalytic component Dpb4
Allium sativum, MapMan bin assignment (PLAZA 5.0)

Identifier: 13.2.3.3.3
Parent bin: Cell cycle organisation > DNA replication > elongation > DNA polymerase epsilon complex

Genes assigned to this bin (1):
- Asa7G06918
